D-Glutamine and D-glutamate metabolism in unclassified Sutterellaceae (metagenomic species pangenome msp_0954)
Subsystem of Gut microbiome atlas model msp_0954, a genome-scale metabolic model of unclassified Sutterellaceae (metagenomic species pangenome msp_0954). It holds 3 reactions.
The model file names no subsystems; reactions are grouped by the subsystem or pathway that their identifiers have in BiGG, VMH, KEGG or MetaCyc, so a group may be only a fragment of its pathway.

reaction | equation | compartment | EC | gene rule | PMID
rxn00193: L-Glutamate racemase | L-Glutamate ⇌ D-Glutamate | cytosol | 5.1.1.3 | - | -
rxn02008: UDP-N-acetylmuramoyl-L-alanine:D-glutamate ligase(ADP-forming) | ATP + D-Glutamate + UDP-N-acetylmuramoyl-L-alanine → ADP + Phosphate + H+ + UDP-N-acetylmuramoyl-L-alanyl-D-glutamate | cytosol | 6.3.2.9 | - | -
rxn02286: UDP-N-acetylmuramate:L-alanine ligase (ADP-forming) | ATP + L-Alanine + UDP-MurNAc → ADP + Phosphate + H+ + UDP-N-acetylmuramoyl-L-alanine | cytosol | 6.3.2.8 | - | -